A KEGG organism pathway
Organism: Pectobacterium aroidearum (Prokaryotes > Bacteria > Enterobacteria > Pectobacterium)
Genes are placed on KEGG's reference pathway by orthology. The organism may not use every step.

## Reaction sequence 1
1) UDP-N-acetyl-alpha-D-glucosamine => UDP-3-O-(3-hydroxytetradecanoyl)-N-acetylglucosamine. (3R)-3-Hydroxytetradecanoyl-[acyl-carrier protein] + UDP-N-acetyl-alpha-D-glucosamine <=> Acyl-carrier protein + UDP-3-O-(3-hydroxytetradecanoyl)-N-acetylglucosamine (R04567, EC 2.3.1.129). Catalysed by UDP-N-acetylglucosamine acyltransferase: lpxA (I2D83_17195).
2) UDP-3-O-(3-hydroxytetradecanoyl)-N-acetylglucosamine => UDP-3-O-(3-hydroxytetradecanoyl)-D-glucosamine. UDP-3-O-(3-hydroxytetradecanoyl)-N-acetylglucosamine + H2O <=> UDP-3-O-(3-hydroxytetradecanoyl)-D-glucosamine + Acetate (R04587, EC 3.5.1.108). Catalysed by UDP-3-O-[3-hydroxymyristoyl] N-acetylglucosamine deacetylase: lpxC (I2D83_03885).
3) UDP-3-O-(3-hydroxytetradecanoyl)-D-glucosamine => UDP-2,3-bis(3-hydroxytetradecanoyl)glucosamine. UDP-3-O-(3-hydroxytetradecanoyl)-D-glucosamine + (3R)-3-Hydroxytetradecanoyl-[acyl-carrier protein] <=> UDP-2,3-bis(3-hydroxytetradecanoyl)glucosamine + Acyl-carrier protein (R04550, EC 2.3.1.191). Catalysed by UDP-3-O-[3-hydroxymyristoyl] glucosamine N-acyltransferase: lpxD (I2D83_17205).
4) UDP-2,3-bis(3-hydroxytetradecanoyl)glucosamine => Lipid X. UDP-2,3-bis(3-hydroxytetradecanoyl)glucosamine + H2O <=> UMP + Lipid X (R04549, EC 3.6.1.54). Catalysed by UDP-2,3-diacylglucosamine hydrolase: lpxH (I2D83_06925).
5) UDP-2,3-bis(3-hydroxytetradecanoyl)glucosamine + Lipid X => Lipid A disaccharide. UDP-2,3-bis(3-hydroxytetradecanoyl)glucosamine + Lipid X <=> UDP + Lipid A disaccharide (R04606, EC 2.4.1.182). Catalysed by lipid-A-disaccharide synthase: lpxB (I2D83_17190).
6) Lipid A disaccharide => 2,3,2'3'-Tetrakis(3-hydroxytetradecanoyl)-D-glucosaminyl-1,6-beta-D-glucosamine 1,4'-bisphosphate. ATP + Lipid A disaccharide <=> ADP + 2,3,2'3'-Tetrakis(3-hydroxytetradecanoyl)-D-glucosaminyl-1,6-beta-D-glucosamine 1,4'-bisphosphate (R04657, EC 2.7.1.130). Catalysed by tetraacyldisaccharide 4'-kinase: lpxK (I2D83_09700).
7) 2,3,2'3'-Tetrakis(3-hydroxytetradecanoyl)-D-glucosaminyl-1,6-beta-D-glucosamine 1,4'-bisphosphate => 3-Deoxy-D-manno-octulosonyl-lipid IV(A). 2,3,2'3'-Tetrakis(3-hydroxytetradecanoyl)-D-glucosaminyl-1,6-beta-D-glucosamine 1,4'-bisphosphate + CMP-3-deoxy-D-manno-octulosonate <=> 3-Deoxy-D-manno-octulosonyl-lipid IV(A) + CMP (R04658, EC 2.4.99.12). Catalysed by 3-deoxy-D-manno-octulosonic-acid transferase: waaA (I2D83_21245).
8) 3-Deoxy-D-manno-octulosonyl-lipid IV(A) => KDO2-lipid IVA. 3-Deoxy-D-manno-octulosonyl-lipid IV(A) + CMP-3-deoxy-D-manno-octulosonate <=> KDO2-lipid IVA + CMP (R05074, EC 2.4.99.13). Catalysed by 3-deoxy-D-manno-octulosonic-acid transferase: waaA.
9) KDO2-lipid IVA => Lauroyl-KDO2-lipid IV(A). Dodecanoyl-[acyl-carrier protein] + KDO2-lipid IVA <=> Lauroyl-KDO2-lipid IV(A) + Acyl-carrier protein (R05146, EC 2.3.1.241). Catalysed by Kdo2-lipid IVA lauroyltransferase/acyltransferase: I2D83_13445.
10) Lauroyl-KDO2-lipid IV(A) => KDO2-lipid A. Tetradecanoyl-[acp] + Lauroyl-KDO2-lipid IV(A) <=> KDO2-lipid A + Acyl-carrier protein (R05075, EC 2.3.1.243). Catalysed by lauroyl-Kdo2-lipid IVA myristoyltransferase: lpxM (I2D83_10000).

## Further reactions
1-Dephospho-KDO2-lipid A => 1-PEtN-KDO2-lipid A. Phosphatidylethanolamine + 1-Dephospho-KDO2-lipid A <=> Diacylglycerol + 1-PEtN-KDO2-lipid A (R12202, EC 2.7.8.43). Catalysed by lipid A ethanolaminephosphotransferase: eptA (I2D83_02190), I2D83_11430.
Undecaprenyl phosphate alpha-L-Ara4N + 2,3,2'3'-Tetrakis(3-hydroxytetradecanoyl)-D-glucosaminyl-1,6-beta-D-glucosamine 1,4'-bisphosphate => Lipid IIA. Undecaprenyl phosphate alpha-L-Ara4N + 2,3,2'3'-Tetrakis(3-hydroxytetradecanoyl)-D-glucosaminyl-1,6-beta-D-glucosamine 1,4'-bisphosphate <=> Lipid IIA + di-trans,poly-cis-Undecaprenyl phosphate (R09773, EC 2.4.2.43). Catalysed by 4-amino-4-deoxy-L-arabinose transferase: arnT (I2D83_06985).
Lipid IIA => Lipid IIB. Palmitoylphosphatidylcholine + Lipid IIA <=> 2-Acyl-sn-glycero-3-phosphocholine + Lipid IIB (R12206, EC 2.3.1.251). Catalysed by lipid IVA palmitoyltransferase: pagP (I2D83_21130).
2,3,2'3'-Tetrakis(3-hydroxytetradecanoyl)-D-glucosaminyl-1,6-beta-D-glucosamine 1,4'-bisphosphate => Lipid IVB. Palmitoylphosphatidylcholine + 2,3,2'3'-Tetrakis(3-hydroxytetradecanoyl)-D-glucosaminyl-1,6-beta-D-glucosamine 1,4'-bisphosphate <=> 2-Acyl-sn-glycero-3-phosphocholine + Lipid IVB (R12187, EC 2.3.1.251). Catalysed by lipid IVA palmitoyltransferase: pagP.
Undecaprenyl phosphate alpha-L-Ara4N + Lipid IVB => Lipid IIB. Undecaprenyl phosphate alpha-L-Ara4N + Lipid IVB <=> Lipid IIB + di-trans,poly-cis-Undecaprenyl phosphate (R12207, EC 2.4.2.43). Catalysed by 4-amino-4-deoxy-L-arabinose transferase: arnT.
Deacyl-lipid IVA => Deacyl-lipid IVB. Palmitoylphosphatidylcholine + Deacyl-lipid IVA <=> 2-Acyl-sn-glycero-3-phosphocholine + Deacyl-lipid IVB (R12200, EC 2.3.1.251). Catalysed by lipid IVA palmitoyltransferase: pagP.
KDO2-lipid IVA => (9Z)-Hexadec-9-enoyl-KDO2-lipid IV(A). Hexadecenoyl-[acyl-carrier protein] + KDO2-lipid IVA <=> (9Z)-Hexadec-9-enoyl-KDO2-lipid IV(A) + Acyl-carrier protein (R10906, EC 2.3.1.242). Catalysed by KDO2-lipid IV(A) palmitoleoyltransferase: lpxP (I2D83_18380).
(9Z)-Hexadec-9-enoyl-KDO2-lipid IV(A) => Palmitoleoyl-myristoyl-KDO2-lipid A. Tetradecanoyl-[acp] + (9Z)-Hexadec-9-enoyl-KDO2-lipid IV(A) <=> Palmitoleoyl-myristoyl-KDO2-lipid A + Acyl-carrier protein (R12197, EC 2.3.1.243). Catalysed by lauroyl-Kdo2-lipid IVA myristoyltransferase: lpxM.
Undecaprenyl phosphate alpha-L-Ara4N + KDO2-lipid A => alpha-Kdo-(2->4)-alpha-Kdo-(2->6)-[4-P-L-Ara4N]-lipid A. KDO2-lipid A + Undecaprenyl phosphate alpha-L-Ara4N <=> alpha-Kdo-(2->4)-alpha-Kdo-(2->6)-[4-P-L-Ara4N]-lipid A + di-trans,poly-cis-Undecaprenyl phosphate (R09781, EC 2.4.2.43). Catalysed by 4-amino-4-deoxy-L-arabinose transferase: arnT.
KDO2-lipid A => KDO2-lipid A 1-diphosphate. di-trans,poly-cis-Undecaprenyl diphosphate + KDO2-lipid A <=> di-trans,poly-cis-Undecaprenyl phosphate + KDO2-lipid A 1-diphosphate (R11186, EC 2.7.4.29). Catalysed by Kdo2-lipid A phosphotransferase: I2D83_09095.
KDO2-lipid A => PEtN-KDO2-lipid A. Phosphatidylethanolamine + KDO2-lipid A <=> 1,2-Diacyl-sn-glycerol + PEtN-KDO2-lipid A (R11204, EC 2.7.8.42). Catalysed by KDO II ethanolaminephosphotransferase: eptB (I2D83_21795).
KDO2-lipid A => KDO2-lipid A 1-(2-aminoethyl diphosphate). Phosphatidylethanolamine + KDO2-lipid A <=> Diacylglycerol + KDO2-lipid A 1-(2-aminoethyl diphosphate) (R11555, EC 2.7.8.43). Catalysed by lipid A ethanolaminephosphotransferase: eptA, I2D83_11430.
KDO2-lipid A 1-(2-aminoethyl diphosphate) => KDO2-lipid A 1,4'-bis(2-aminoethyl diphosphate). Phosphatidylethanolamine + KDO2-lipid A 1-(2-aminoethyl diphosphate) <=> Diacylglycerol + KDO2-lipid A 1,4'-bis(2-aminoethyl diphosphate) (R11557, EC 2.7.8.43). Catalysed by lipid A ethanolaminephosphotransferase: eptA, I2D83_11430.
KDO2-lipid A => C16-KDO2-lipid A. Palmitoylphosphatidylcholine + KDO2-lipid A <=> 2-Acyl-sn-glycero-3-phosphocholine + C16-KDO2-lipid A (R12211, EC 2.3.1.251). Catalysed by lipid IVA palmitoyltransferase: pagP.
D-Arabinose 5-phosphate => 3-Deoxy-D-manno-octulosonate 8-phosphate. 3-Deoxy-D-manno-octulosonate 8-phosphate + Orthophosphate <=> Phosphoenolpyruvate + D-Arabinose 5-phosphate + H2O (R03254, EC 2.5.1.55). Catalysed by 2-dehydro-3-deoxyphosphooctonate aldolase (KDO 8-P synthase): kdsA (I2D83_11345).
3-Deoxy-D-manno-octulosonate 8-phosphate => 3-Deoxy-D-manno-octulosonate. 3-Deoxy-D-manno-octulosonate 8-phosphate + H2O <=> 3-Deoxy-D-manno-octulosonate + Orthophosphate (R03350, EC 3.1.3.45). Catalysed by 3-deoxy-D-manno-octulosonate 8-phosphate phosphatase (KDO 8-P phosphatase): kdsC (I2D83_20470).
3-Deoxy-D-manno-octulosonate => CMP-3-deoxy-D-manno-octulosonate. CTP + 3-Deoxy-D-manno-octulosonate <=> Diphosphate + CMP-3-deoxy-D-manno-octulosonate (R03351, EC 2.7.7.38). Catalysed by 3-deoxy-manno-octulosonate cytidylyltransferase (CMP-KDO synthetase): kdsB (I2D83_09710).
Sedoheptulose 7-phosphate <=> D-glycero-beta-D-manno-Heptose 7-phosphate (R05645, EC 5.3.1.28). Catalysed by D-sedoheptulose 7-phosphate isomerase: lpcA (I2D83_05380).
D-glycero-beta-D-manno-Heptose 7-phosphate => D-glycero-beta-D-manno-Heptose 1,7-bisphosphate. ATP + D-glycero-beta-D-manno-Heptose 7-phosphate <=> ADP + D-glycero-beta-D-manno-Heptose 1,7-bisphosphate (R05646, EC 2.7.1.167). Catalysed by D-beta-D-heptose 7-phosphate kinase / D-beta-D-heptose 1-phosphate adenosyltransferase: hldE (I2D83_04810).
D-glycero-beta-D-manno-Heptose 1,7-bisphosphate => D-glycero-beta-D-manno-Heptose 1-phosphate. D-glycero-beta-D-manno-Heptose 1,7-bisphosphate + H2O <=> D-glycero-beta-D-manno-Heptose 1-phosphate + Orthophosphate (R05647, EC 3.1.3.82). Catalysed by D-glycero-D-manno-heptose 1,7-bisphosphate phosphatase: gmhB (I2D83_05110).
D-glycero-beta-D-manno-Heptose 1-phosphate => ADP-D-glycero-beta-D-manno-heptose. ATP + D-glycero-beta-D-manno-Heptose 1-phosphate <=> Diphosphate + ADP-D-glycero-beta-D-manno-heptose (R05644, EC 2.7.7.70). Catalysed by D-beta-D-heptose 7-phosphate kinase / D-beta-D-heptose 1-phosphate adenosyltransferase: hldE.
ADP-D-glycero-beta-D-manno-heptose <=> ADP-L-glycero-beta-D-manno-heptose (R05176, EC 5.1.3.20). Catalysed by ADP-L-glycero-D-manno-heptose 6-epimerase: rfaD (I2D83_21175).
Sedoheptulose 7-phosphate <=> D-glycero-alpha-D-manno-Heptose 7-phosphate (R09769, EC 5.3.1.28). Catalysed by D-sedoheptulose 7-phosphate isomerase: lpcA.
D-glycero-alpha-D-manno-Heptose 1,7-bisphosphate => D-glycero-alpha-D-manno-Heptose 1-phosphate. D-glycero-alpha-D-manno-Heptose 1,7-bisphosphate + H2O <=> D-glycero-alpha-D-manno-Heptose 1-phosphate + Orthophosphate (R09771, EC 3.1.3.83). Catalysed by D-glycero-D-manno-heptose 1,7-bisphosphate phosphatase: gmhB.
Octadecanoyl-[acyl-carrier protein] + H. pylori KDO2-lipid IVA <=> Stearoyl-KDO2-lipid IVA + Acyl-carrier protein (R12193, EC 2.3.1.-). Catalysed by Kdo2-lipid IVA lauroyltransferase/acyltransferase: I2D83_13445.
D-Arabinose 5-phosphate <=> D-Ribulose 5-phosphate (R01530, EC 5.3.1.13). Catalysed by arabinose-5-phosphate isomerase: kdsD (I2D83_20465).
3-Deoxy-D-manno-octulosonyl-lipid IV(A) + CMP-3-deoxy-D-manno-octulosonate <=> Di[3-deoxy-D-manno-octulosonyl]-lipid IV(A) + CMP (R06285, EC 2.4.99.13). Catalysed by 3-deoxy-D-manno-octulosonic-acid transferase: waaA.

## Other genes on the map
rfaC (I2D83_21185): lipopolysaccharide heptosyltransferase RfaC [K02841; EC 2.4.99.23]
rfaF (I2D83_21180): ADP-heptose--LPS heptosyltransferase RfaF [K02843; EC 2.4.99.24]
rfaQ (I2D83_21195): lipopolysaccharide core heptosyltransferase RfaQ [K02849; EC 2.4.99.25]
I2D83_21200: glycosyltransferase family 4 protein [K02844; EC 2.4.1.-]
waaO (I2D83_21205): lipopolysaccharide 3-alpha-galactosyltransferase [K03275; EC 2.4.1.-]
I2D83_21190: O-antigen ligase family protein [K02847; EC 2.4.99.26]

Name of this pathway: Lipopolysaccharide biosynthesis - Pectobacterium aroidearum
KEGG pathway pari00540
Class: Metabolism > Glycan biosynthesis and metabolism

Lipopolysaccharide (LPS) is the major component of the outer membrane of Gram-negative bacteria consisting of three domains: a hydrophobic anchor called lipid A, a non-repeating core oligosaccharide (OS) and a repetitive glycan polymer called O-antigen or O-polysaccharide (O-PS). The enzymes for the biosynthesis of lipid A are well conserved among Gram-negative bacterial species. The core OS connecting lipid A with O-antigen is divided into inner and outer parts. Five core types, K-12 and R1-R4, are identified in Escherichia coli, with the common inner part composed of Kdo (ketodeoxyoctulosonic acid) and Hep (heptose) residues and the outer part made of various sugar residues. O-antigen is the most variable part used for serotyping of pathogenic Escherichia coli, where about 170 types are known. All three domains are involved in toxicity, pathogenicity, antimicrobial resistance and other activities.

## Modules complete in this genome
KDO2-lipid A biosynthesis, Raetz pathway, LpxL-LpxM type (M00060)
